# Lipopolysaccharide biosynthesis - Mariniflexile litorale
KEGG pathway mlil00540
Organism: Mariniflexile litorale (Prokaryotes > Bacteria > Bacteroidota > Mariniflexile)
Genes are placed on KEGG's reference pathway by orthology. The organism may not use every step.
Only part of this genome's gene assignments is listed here.
Class: Metabolism > Glycan biosynthesis and metabolism

KDO2-lipid A biosynthesis, Raetz pathway, LpxL-LpxM type (module M00060, partly present):
1. UDP-N-acetyl-alpha-D-glucosamine => UDP-3-O-(3-hydroxytetradecanoyl)-N-acetylglucosamine. (3R)-3-Hydroxytetradecanoyl-[acyl-carrier protein] + UDP-N-acetyl-alpha-D-glucosamine <=> Acyl-carrier protein + UDP-3-O-(3-hydroxytetradecanoyl)-N-acetylglucosamine (R04567, EC 2.3.1.129). Catalysed by UDP-N-acetylglucosamine acyltransferase: lpxA (QLS71_016645).
2. UDP-3-O-(3-hydroxytetradecanoyl)-N-acetylglucosamine => UDP-3-O-(3-hydroxytetradecanoyl)-D-glucosamine. UDP-3-O-(3-hydroxytetradecanoyl)-N-acetylglucosamine + H2O <=> UDP-3-O-(3-hydroxytetradecanoyl)-D-glucosamine + Acetate (R04587, EC 3.5.1.108). Catalysed by UDP-3-O-[3-hydroxymyristoyl] N-acetylglucosamine deacetylase / 3-hydroxyacyl-[acyl-carrier-protein] dehydratase: QLS71_016650.
3. UDP-3-O-(3-hydroxytetradecanoyl)-D-glucosamine => UDP-2,3-bis(3-hydroxytetradecanoyl)glucosamine. UDP-3-O-(3-hydroxytetradecanoyl)-D-glucosamine + (3R)-3-Hydroxytetradecanoyl-[acyl-carrier protein] <=> UDP-2,3-bis(3-hydroxytetradecanoyl)glucosamine + Acyl-carrier protein (R04550, EC 2.3.1.191). Catalysed by UDP-3-O-[3-hydroxymyristoyl] glucosamine N-acyltransferase: lpxD (QLS71_014660), QLS71_016635, lpxD (QLS71_016655).
4. UDP-2,3-bis(3-hydroxytetradecanoyl)glucosamine => Lipid X. UDP-2,3-bis(3-hydroxytetradecanoyl)glucosamine + H2O <=> UMP + Lipid X (R04549, EC 3.6.1.54). Catalysed by UDP-2,3-diacylglucosamine hydrolase: QLS71_007345.
5. UDP-2,3-bis(3-hydroxytetradecanoyl)glucosamine + Lipid X => Lipid A disaccharide. UDP-2,3-bis(3-hydroxytetradecanoyl)glucosamine + Lipid X <=> UDP + Lipid A disaccharide (R04606, EC 2.4.1.182). Catalysed by lipid-A-disaccharide synthase: lpxB (QLS71_010470).
6. Lipid A disaccharide => 2,3,2'3'-Tetrakis(3-hydroxytetradecanoyl)-D-glucosaminyl-1,6-beta-D-glucosamine 1,4'-bisphosphate. ATP + Lipid A disaccharide <=> ADP + 2,3,2'3'-Tetrakis(3-hydroxytetradecanoyl)-D-glucosaminyl-1,6-beta-D-glucosamine 1,4'-bisphosphate (R04657, EC 2.7.1.130). Catalysed by tetraacyldisaccharide 4'-kinase: lpxK (QLS71_003680).
7. 2,3,2'3'-Tetrakis(3-hydroxytetradecanoyl)-D-glucosaminyl-1,6-beta-D-glucosamine 1,4'-bisphosphate => 3-Deoxy-D-manno-octulosonyl-lipid IV(A). 2,3,2'3'-Tetrakis(3-hydroxytetradecanoyl)-D-glucosaminyl-1,6-beta-D-glucosamine 1,4'-bisphosphate + CMP-3-deoxy-D-manno-octulosonate <=> 3-Deoxy-D-manno-octulosonyl-lipid IV(A) + CMP (R04658, EC 2.4.99.12). Catalysed by 3-deoxy-D-manno-octulosonic-acid transferase: QLS71_004830.
8. 3-Deoxy-D-manno-octulosonyl-lipid IV(A) => KDO2-lipid IVA. 3-Deoxy-D-manno-octulosonyl-lipid IV(A) + CMP-3-deoxy-D-manno-octulosonate <=> KDO2-lipid IVA + CMP (R05074, EC 2.4.99.13). Catalysed by 3-deoxy-D-manno-octulosonic-acid transferase: QLS71_004830.
9. KDO2-lipid IVA => Lauroyl-KDO2-lipid IV(A). Dodecanoyl-[acyl-carrier protein] + KDO2-lipid IVA <=> Lauroyl-KDO2-lipid IV(A) + Acyl-carrier protein (R05146, EC 2.3.1.241). Catalysed by Kdo2-lipid IVA lauroyltransferase/acyltransferase: QLS71_015725.
10. Lauroyl-KDO2-lipid IV(A) => KDO2-lipid A. Reaction R05075.

Further reactions:
- Octadecanoyl-[acyl-carrier protein] + H. pylori KDO2-lipid IVA <=> Stearoyl-KDO2-lipid IVA + Acyl-carrier protein (R12193, EC 2.3.1.-). Catalysed by Kdo2-lipid IVA lauroyltransferase/acyltransferase: QLS71_015725.
- 3-Deoxy-D-manno-octulosonyl-lipid IV(A) + CMP-3-deoxy-D-manno-octulosonate <=> Di[3-deoxy-D-manno-octulosonyl]-lipid IV(A) + CMP (R06285, EC 2.4.99.13). Catalysed by 3-deoxy-D-manno-octulosonic-acid transferase: QLS71_004830.
